TRNA-queuosine biosynthesis in Phaeovulum veldkampii DSM 11550

Class: tRNA modification. Proteins placed by automatic annotation (unreviewed entries).

Member: tRNA-guanosine(34) preQ1 transglycosylase (EC 2.4.2.29). Genes: tgt (C5F46_09245, A0A2T4JHM2)
  7-aminomethyl-7-carbaguanine + guanosine(34) in tRNA = 7-aminomethyl-7-carbaguanosine(34) in tRNA + guanine [RHEA:24104]
Member: S-adenosylmethionine:tRNA ribosyltransferase-isomerase (EC 2.4.99.17). Genes: queA (C5F46_03900, A0A2T4JKW8)
  7-aminomethyl-7-carbaguanosine(34) in tRNA + S-adenosyl-L-methionine = epoxyqueuosine(34) in tRNA + adenine + L-methionine + 2 H(+) [RHEA:32155]
Member: epoxyqueuosine reductase (EC 1.17.99.6). Genes: queG (C5F46_03485, A0A2T4JLD5)
  epoxyqueuosine(34) in tRNA + AH2 = queuosine(34) in tRNA + A + H2O [RHEA:32159]
